One subsystem of EMBL GEMs Pseudothermotoga thermarum DSM 5069, a genome-scale metabolic model of Pseudothermotoga thermarum DSM 5069: 3 reactions and 1 gene.
The model file names no subsystems; reactions are grouped by the subsystem or pathway that their identifiers have in BiGG, VMH, KEGG or MetaCyc, so a group may be only a fragment of its pathway.

1. Hydrolysis of galactomannan (extracellular)
   149 H2O + Galactomannan (n=600 repeat units mannose, alpha-1,4 man) -> 150 Galactomannan(n=4 repeat units mannose, alpha-1,4 man)  (extracellular space)
   Genes: WP_013932253.1

2. Hydrolysis of galactomannan (extracellular)
   99 H2O + Galactomannan (n=600 repeat units mannose, alpha-1,4 man) -> 100 Galactomannan(n=6 repeat units mannose, alpha-1,4 man)  (extracellular space)
   Genes: WP_013932253.1

3. Hydrolysis of galactomannan (extracellular)
   124 H2O + Galactomannan (n=600 repeat units mannose, alpha-1,4 man) -> 75 Galactomannan(n=4 repeat units mannose, alpha-1,4 man) + 50 Galactomannan(n=6 repeat units mannose, alpha-1,4 man)  (extracellular space)
   Genes: WP_013932253.1

Subsystem: Mannan Metabolism